Fatty acid biosynthesis in Ophiostoma piceae UAMH 11346

Class: Lipid metabolism. Proteins placed by automatic annotation (unreviewed entries).

Member: very-long-chain (3R)-3-hydroxyacyl-CoA dehydratase (EC 4.2.1.134). Genes: F503_05215 (S3D9D6)
  a very-long-chain (3R)-3-hydroxyacyl-CoA = a very-long-chain (2E)-enoyl-CoA + H2O [RHEA:45812]
Member: very-long-chain 3-oxoacyl-CoA reductase (EC 1.1.1.330). Genes: F503_02737 (S3BZB2)
  a very-long-chain (3R)-3-hydroxyacyl-CoA + NADP(+) = a very-long-chain 3-oxoacyl-CoA + NADPH + H(+) [RHEA:48680]
